A KEGG organism pathway
Organism: Trichechus manatus latirostris (Florida manatee) (Eukaryotes > Animals > Mammals > other Eutheria)
Derived from the reference map by orthology, which does not show that the pathway is active here.

Interactions and regulation (reference wiring, genes placed by orthology):
* Key: -> activation, -| inhibition, => induced expression, =| repressed expression, --- binding, -+- dissociation, ..> indirect effect, -/- lost interaction, ... state change.
* DRD2/CNR1 -> GNAI2 group (GNAI2, GNAI1, GNAI3, GNAO1)
* Calcium cation --- CALM3 group (CALM3, CALML4, CALM2, CALM1, CALML6, 101358846 [CALM], 101359111 [CALM])
* CALM3 group -> ADCY1 group (ADCY1, ADCY2, ADCY3, ADCY4, ADCY5, ADCY6, ADCY7, ADCY8, ADCY9)
* ADCY1 group -> 3',5'-Cyclic AMP
* 3',5'-Cyclic AMP -> RAPGEF3/RAPGEF4
* RAPGEF3/RAPGEF4 -> RAP1A/RAP1B
* MRAS -| RAPGEF5
* RAPGEF5 -> RAP1A/RAP1B
* GDP --- RAP1A/RAP1B
* DOCK4 -> RAP1A/RAP1B
* RAP1GAP -> RAP1A/RAP1B
* RAP1A/RAP1B -> APBB1IP; ARAP3; the complex of SRC + FARP2; the complex of VAV2/VAV1/VAV3 + TIAM1; AFDN; KRIT1; RGS14; RASSF5; PRKD1/PRKD3/PRKD2; BRAF; MAP2K3/MAP2K6; PIK3CA group (PIK3CA, PIK3CB, PIK3CD, PIK3R2, PIK3R1, PIK3R3); PLCE1
* RAP1A/RAP1B -| ID1; RALGDS group (RALGDS, 101348205 [RALGDS], 101349734 [RALGDS], 101351825 [RALGDS])
* RALGDS group -> RALA/RALB; RAC1/RAC2/RAC3
* ID1 -| THBS1
* ARAP3 -> RHOA
* RHOA -> ACTG1/ACTB
* APBB1IP -> TLN2/TLN1; PFN3 group (PFN3, PFN1, PFN4, 101350475 [PFN]); VASP/ENAH/EVL
* TLN2/TLN1 -> ITGA2B/ITGB3
* VASP/ENAH/EVL -> ACTG1/ACTB
* PFN3 group -> ACTG1/ACTB
* the complex of SRC + FARP2 -> CDC42
* CDC42 -> ACTG1/ACTB; the complex of PRKCZ/PRKCI + PARD6G/PARD6A/PARD6B + PARD3
* RASSF5 -> ITGAL group (ITGAL, ITGB2, ITGB1, 101357920 [ITGAM])
* RGS14 -> ITGAL group
* KRIT1 -> CTNNB1
* CTNNB1 -> CDH1
* AFDN -> CTNND1
* AFDN -| SIPA1
* SIPA1 -> RAP1A/RAP1B
* CTNND1 -> CDH1
* the complex of VAV2/VAV1/VAV3 + TIAM1 -> RAC1/RAC2/RAC3
* RAC1/RAC2/RAC3 -> the complex of PRKCZ/PRKCI + PARD6G/PARD6A/PARD6B + PARD3
* PIK3CA group -> AKT3/AKT2/AKT1
* MAP2K3/MAP2K6 -> MAPK11 group (MAPK11, MAPK12, MAPK14, MAPK13)
* BRAF -> MAP2K1/MAP2K2
* MAP2K1/MAP2K2 -> MAPK3/MAPK1 (phosphorylation)
* PRKD1/PRKD3/PRKD2 -> ITGAL group
* F2R group (F2R, F2RL3, P2RY1, FPR1, LPAR1, LPAR2, LPAR3, LPAR4, LPAR5, ADORA2A, ADORA2B) -> GNAS/101348142 [GNAS]; 101347192 [GNAQ]
* 101347192 [GNAQ] -> PLCB3 group (PLCB3, PLCB2, PLCB1, PLCB4)
* PLCB3 group -> Diacylglycerol; Calcium cation
* Calcium cation -> RASGRP2
* RASGRP2 -> RAP1A/RAP1B
* Diacylglycerol -> RASGRP3
* RASGRP3 -> RAP1A/RAP1B
* GNAS/101348142 [GNAS] -> ADCY1 group
* SIPA1L1 -> RAP1A/RAP1B
* SIPA1L2 -> RAP1A/RAP1B
* EGF group (EGF, FGF1, FGF2, FGF20, FGF5, FGF8, FGF16, FGF6, FGF22, FGF3, FGF17, FGF10, FGF7, FGF9, FGF18, FGF19, FGF21, FGF23, NGF, INS, IGF1, PDGFA, PDGFB, PDGFC, PDGFD, CSF1, KITLG, VEGFA, VEGFB, PGF, VEGFD, VEGFC, HGF, ANGPT1, ANGPT2, ANGPT4, EFNA5, EFNA2, EFNA4, EFNA1, EFNA3) -> EGFR group (EGFR, FGFR1, FGFR2, FGFR3, FGFR4, NGFR, INSR, PDGFRA, PDGFRB, CSF1R, KIT, FLT1, FLT4, KDR, MET, TEK, EPHA2, 101355333 [IGF1R])
* EGFR group -> PLCB3 group; CRK/CRKL
* CRK/CRKL -> RAPGEF1
* RAPGEF1 -> RAP1A/RAP1B
* CDH1 -> RAPGEF1
* BCAR1 -> CRK/CRKL
* 111819117 [TRAV] group (111819117 [TRAV], 101342429 [TRBV], 101361451 [TRBV], 105756611 [TRBV]) -> LAT
* LAT -> the complex of LCP2 + FYB1 + SKAP1
* CTNNB1 -> MAGI1/MAGI2/MAGI3
* MAGI1/MAGI2/MAGI3 -> RAPGEF2/RAPGEF6
* RAPGEF2/RAPGEF6 -> RAP1A/RAP1B
* PLCG1 -> Diacylglycerol; Calcium cation
* Diacylglycerol -> PRKCA/PRKCB/PRKCG
* PRKCA/PRKCB/PRKCG -> PRKD1/PRKD3/PRKD2
* PRKD1/PRKD3/PRKD2 -> RAP1A/RAP1B
* the complex of LCP2 + SKAP1 -> RAP1A/RAP1B
* GTP --- RAP1A/RAP1B
* HRAS group (HRAS, KRAS, NRAS, RRAS) -> BRAF; RAF1; PLCE1
* HRAS group --- GTP
* RAF1 -> MAP2K1/MAP2K2

Genes:
* PIK3CA (101346849): phosphatidylinositol 4,5-bisphosphate 3-kinase catalytic subunit alpha isoform isoform X1 [K00922; EC 2.7.1.153]
* PIK3CB (101358678): phosphatidylinositol 4,5-bisphosphate 3-kinase catalytic subunit beta isoform isoform X1 [K00922; EC 2.7.1.153]
* PIK3CD (101359658): phosphatidylinositol 4,5-bisphosphate 3-kinase catalytic subunit delta isoform isoform X2 [K00922; EC 2.7.1.153]
* PLCG1 (101359597): 1-phosphatidylinositol 4,5-bisphosphate phosphodiesterase gamma-1 isoform X2 [K01116; EC 3.1.4.11]
* CTNNB1 (101351897): catenin beta 1 [K02105]
* CALM3 (101346240): calmodulin-3 [K02183]
* CALML4 (101346473): calmodulin-like protein 4 [K02183]
* CALM2 (101347126): calmodulin-2 isoform X2 [K02183]
* CALM1 (101358487): calmodulin [K02183]
* 101358846: LOW QUALITY PROTEIN: calmodulin-like protein 3 [K02183]
* 101359111: calmodulin-like [K02183]
* CALML6 (101361121): LOW QUALITY PROTEIN: calmodulin-like protein 6 [K02183]
* NGF (101341922): nerve growth factor, beta [K02582]
* NGFR (101358935): tumor necrosis factor receptor superfamily member 16 isoform X1 [K02583]
* PIK3R2 (101343804): phosphatidylinositol 3-kinase regulatory subunit beta [K02649]
* PIK3R1 (101347746): phosphatidylinositol 3-kinase regulatory subunit alpha isoform X1 [K02649]
* PIK3R3 (101351035): phosphatidylinositol 3-kinase regulatory subunit gamma [K02649]
* PRKCA (101348250): protein kinase C alpha type isoform X2 [K02677; EC 2.7.11.13]
* HRAS (101342804): GTPase HRas isoform X2 [K02833]
* F2R (101358047): proteinase-activated receptor 1 [K03914]
* DRD2 (101349901): D(2) dopamine receptor isoform X1 [K04145]
* FPR1 (101345132): fMet-Leu-Phe receptor [K04172]
* F2RL3 (101354608): proteinase-activated receptor 4 [K04236]
* PARD3 (101355481): partitioning defective protein 3 [K04237]
* ADORA2A (101346688): adenosine receptor A2a [K04266]
* ADORA2B (101358749): adenosine receptor A2b [K04267]
* P2RY1 (101361782): P2Y purinoceptor 1 [K04270]
* LPAR4 (101346400): lysophosphatidic acid receptor 4 [K04275]
* CNR1 (101348138): cannabinoid receptor 1 isoform X1 [K04277]
* LPAR1 (101344103): lysophosphatidic acid receptor 1 [K04289]
* LPAR2 (101360086): lysophosphatidic acid receptor 2 [K04291]
* LPAR3 (101346095): lysophosphatidic acid receptor 3 [K04294]
* RAPGEF4 (101341572): rap guanine nucleotide exchange factor 4 [K04351]
* RAP1A (101352801): Ras-related protein Rap-1A [K04353]
* EGF (101355971): epidermal growth factor [K04357]
* FGF20 (101344975): fibroblast growth factor 20 [K04358]
* FGF5 (101347190): fibroblast growth factor 5 isoform X1 [K04358]
* FGF8 (101347308): fibroblast growth factor 8 isoform X3 [K04358]
* FGF16 (101348610): fibroblast growth factor 16 [K04358]
* FGF6 (101350986): fibroblast growth factor 6 [K04358]
* FGF22 (101351769): fibroblast growth factor 22 [K04358]
* FGF3 (101353258): fibroblast growth factor 3 [K04358]
* FGF17 (101356322): fibroblast growth factor 17 isoform X1 [K04358]
* FGF10 (101356591): fibroblast growth factor 10 [K04358]
* FGF7 (101357665): fibroblast growth factor 7 [K04358]
* FGF9 (101360972): fibroblast growth factor 9 [K04358]
* FGF18 (101361747): fibroblast growth factor 18 [K04358]
* PDGFA (101344666): platelet-derived growth factor subunit A [K04359]
* EGFR (101356822): epidermal growth factor receptor [K04361; EC 2.7.10.1]
* FGFR1 (101342270): fibroblast growth factor receptor 1 [K04362; EC 2.7.10.1]
* PDGFRA (101348884): platelet-derived growth factor receptor alpha [K04363; EC 2.7.10.1]
* BRAF (101353421): B-Raf proto-oncogene serine/threonine-protein kinase [K04365; EC 2.7.11.1]
* RAF1 (101357840): RAF proto-oncogene serine/threonine-protein kinase [K04366; EC 2.7.11.1]
* MAP2K1 (101343332): mitogen-activated protein kinase kinase 1 [K04368; EC 2.7.12.2]
* MAP2K2 (101341078): mitogen-activated protein kinase kinase 2 [K04369; EC 2.7.12.2]
* MAPK3 (101340589): mitogen-activated protein kinase 1/3 [K04371; EC 2.7.11.24]
* MAPK1 (101358526): mitogen-activated protein kinase 1/3 [K04371; EC 2.7.11.24]
* RAC1 (101356054): ras-related C3 botulinum toxin substrate 1 [K04392]
* CDC42 (101361943): cell division control protein 42 homolog isoform X1 [K04393]
* MAP2K3 (101355711): mitogen-activated protein kinase kinase 3 [K04432; EC 2.7.12.2]
* MAP2K6 (101344286): mitogen-activated protein kinase kinase 6 [K04433; EC 2.7.12.2]
* CRK (101342748): C-crk adapter molecule crk [K04438]
* CRKL (101355809): C-crk adapter molecule crk [K04438]
* MAPK11 (101347350): p38 MAP kinase [K04441; EC 2.7.11.24]
* MAPK12 (101352466): p38 MAP kinase [K04441; EC 2.7.11.24]
* MAPK14 (101361614): p38 MAP kinase [K04441; EC 2.7.11.24]
* MAPK13 (101361872): p38 MAP kinase [K04441; EC 2.7.11.24]
* AKT3 (101350197): RAC serine/threonine-protein kinase [K04456; EC 2.7.11.1]
* AKT2 (101356099): RAC serine/threonine-protein kinase [K04456; EC 2.7.11.1]
* AKT1 (101360493): RAC serine/threonine-protein kinase [K04456; EC 2.7.11.1]
* RHOA (101356840): transforming protein RhoA [K04513]
* INS (101346705): insulin [K04526]
* INSR (101360415): insulin receptor [K04527; EC 2.7.10.1]
* GNAO1 (101357613): guanine nucleotide-binding protein G(o) subunit alpha isoform X1 [K04534]
* GNAI2 (101341952): guanine nucleotide-binding protein G(i) subunit alpha-2 isoform X1 [K04630]
* GNAI1 (101343271): guanine nucleotide-binding protein G(i) subunit alpha-1 [K04630]
* GNAI3 (101346092): guanine nucleotide-binding protein G(k) subunit alpha [K04630]
* 101348142: guanine nucleotide-binding protein G(s) subunit alpha [K04632]
* GNAS (101361837): guanine nucleotide-binding protein G(s) subunit alpha [K04632]
* 101347192: guanine nucleotide-binding protein G(q) subunit alpha [K04634]
* ID1 (101347222): DNA-binding protein inhibitor ID-1 [K04680]
* 101355333: insulin-like growth factor 1 receptor [K05087; EC 2.7.10.1]
* PDGFRB (101360003): platelet-derived growth factor receptor beta [K05089; EC 2.7.10.1]
* CSF1R (101360266): macrophage colony-stimulating factor 1 receptor [K05090; EC 2.7.10.1]
* KIT (101357486): mast/stem cell growth factor receptor Kit [K05091; EC 2.7.10.1]
* FGFR2 (101357035): fibroblast growth factor receptor 2 isoform X6 [K05093; EC 2.7.10.1]
* FGFR3 (101341002): fibroblast growth factor receptor 3 [K05094; EC 2.7.10.1]
* FGFR4 (101344195): fibroblast growth factor receptor 4 isoform X1 [K05095; EC 2.7.10.1]
* FLT1 (101352737): vascular endothelial growth factor receptor 1 [K05096; EC 2.7.10.1]
* FLT4 (101340931): vascular endothelial growth factor receptor 3 [K05097; EC 2.7.10.1]
* KDR (101348626): vascular endothelial growth factor receptor 2 isoform X1 [K05098; EC 2.7.10.1]
* MET (101345595): proto-oncogene tyrosine-protein kinase Met [K05099; EC 2.7.10.1]
* EPHA2 (101355264): ephrin type-A receptor 2 [K05103; EC 2.7.10.1]
* TEK (101351895): angiopoietin-1 receptor isoform X1 [K05121; EC 2.7.10.1]
* GRIN1 (101349517): glutamate receptor ionotropic, NMDA 1 isoform X1 [K05208]
* GRIN2A (101353799): glutamate receptor ionotropic, NMDA 2A isoform X1 [K05209]
* GRIN2B (101340402): glutamate receptor ionotropic, NMDA 2B [K05210]
* VEGFA (101341920): vascular endothelial growth factor A [K05448]
* VEGFD (101344331): vascular endothelial growth factor D [K05449]
* VEGFC (101360380): vascular endothelial growth factor C [K05449]
* PDGFC (101358075): platelet-derived growth factor C isoform X1 [K05450]
* PDGFD (101360702): platelet-derived growth factor D [K05450]
* CSF1 (101357438): macrophage colony-stimulating factor 1 isoform X3 [K05453]
* IGF1 (101361934): insulin-like growth factor 1 [K05459]
* HGF (101344799): hepatocyte growth factor isoform X3 [K05460]
* KITLG (101350740): kit ligand [K05461]
* EFNA5 (101345541): ephrin-A5 [K05462]
* EFNA2 (101347678): ephrin-A2 [K05462]
* EFNA4 (101354975): ephrin-A4 [K05462]
* EFNA1 (101355486): ephrin-A1 isoform X1 [K05462]
* EFNA3 (101355917): ephrin-A3 isoform X1 [K05462]
* ANGPT1 (101344008): angiopoietin-1 isoform X1 [K05465]
* ANGPT2 (101341636): angiopoietin-2 [K05466]
* ANGPT4 (101342215): angiopoietin-4 [K05467]
* MAGI2 (101342387): membrane-associated guanylate kinase, WW and PDZ domain-containing protein 2 [K05629]
* MAGI1 (101355396): membrane-associated guanylate kinase, WW and PDZ domain-containing protein 1 [K05631]
* CDH1 (101350182): cadherin 1, type 1, E-cadherin [K05689]
* CTNND1 (101341448): catenin (cadherin-associated protein), delta 1 [K05690]
* ACTG1 (101344372): actin, cytoplasmic 2 [K05692]
* ACTB (101358156): actin, cytoplasmic 1 [K05692]
* AFDN (101361049): afadin [K05702]
* SRC (101342555): proto-oncogene tyrosine-protein kinase Src [K05704; EC 2.7.10.2]
* ITGAL (101355641): integrin alpha-L [K05718]
* ITGB1 (101360881): integrin beta-1 [K05719]
* BCAR1 (101346861): breast cancer anti-estrogen resistance protein 1 [K05726]
* VAV2 (101343550): guanine nucleotide exchange factor VAV2 [K05730]
* VAV1 (101347509): proto-oncogene vav [K05730]
* VAV3 (101353271): guanine nucleotide exchange factor VAV3 isoform X2 [K05730]
* TIAM1 (101352570): T-lymphoma invasion and metastasis-inducing protein 1 isoform X1 [K05731]
* ENAH (101353308): enabled [K05746]
* PFN3 (101342388): profilin-3 [K05759]
* PFN1 (101346305): profilin-1 isoform X2 [K05759]
* PFN4 (101348516): profilin-4 [K05759]
* 101350475: profilin-2-like [K05759]
* PLCB3 (101344242): 1-phosphatidylinositol 4,5-bisphosphate phosphodiesterase beta-3 [K05858; EC 3.1.4.11]
* PLCB2 (101349967): 1-phosphatidylinositol 4,5-bisphosphate phosphodiesterase beta-2 isoform X1 [K05858; EC 3.1.4.11]
* PLCB1 (101352296): 1-phosphatidylinositol 4,5-bisphosphate phosphodiesterase beta-1 isoform X1 [K05858; EC 3.1.4.11]
* PLCB4 (101361375): 1-phosphatidylinositol 4,5-bisphosphate phosphodiesterase beta-4 [K05858; EC 3.1.4.11]
* PLCE1 (101349251): 1-phosphatidylinositol 4,5-bisphosphate phosphodiesterase epsilon-1 [K05860; EC 3.1.4.11]
* PRKCI (101354778): protein kinase C iota type [K06069; EC 2.7.11.13]
* PRKD1 (101341230): serine/threonine-protein kinase D1 isoform X2 [K06070; EC 2.7.11.13]
* PRKD3 (101341622): serine/threonine-protein kinase D3 isoform X1 [K06070; EC 2.7.11.13]
* PRKD2 (101361533): serine/threonine-protein kinase D2 [K06070; EC 2.7.11.13]
* FARP2 (101350748): FERM, RhoGEF and pleckstrin domain protein 2 [K06082]
* PARD6G (101354617): partitioning defective 6 homolog gamma [K06093]
* PARD6A (101357690): partitioning defective 6 homolog alpha isoform X2 [K06093]
* PARD6B (101357856): partitioning defective 6 homolog beta isoform X1 [K06093]
* MAGI3 (101341496): membrane-associated guanylate kinase-related [K06112]
* TLN2 (101348675): talin-2 [K06271]
* TLN1 (101352866): talin-1 [K06271]
* VASP (101341927): vasodilator-stimulated phosphoprotein [K06274]
* RAPGEF1 (101344782): Rap guanine nucleotide exchange factor 1 [K06277]
* 101357920: integrin alpha-M isoform X2 [K06461]
* ITGB2 (101349050): integrin beta-2 [K06464]
* ITGA2B (101348507): integrin alpha-IIb [K06476]
* ITGB3 (101359355): integrin beta-3 [K06493]
* LCP2 (101357269): lymphocyte cytosolic protein 2 [K07361]
* LAT (101356413): linker for activation of T-cells family member 1 isoform X2 [K07362]
* KRAS (101347525): GTPase KRas isoform X3 [K07827]
* NRAS (101344230): GTPase NRas isoform X1 [K07828]
* RRAS (101349553): ras-related protein R-Ras [K07829]
* MRAS (101357647): ras-related protein M-Ras isoform X1 [K07831]
* RALA (101354107): ras-related protein Ral-A [K07834]
* RALB (101342129): ras-related protein Ral-B [K07835]
* RAP1B (101348129): Ras-related protein Rap-1B [K07836]
* RAC2 (101355428): Ras-related C3 botulinum toxin substrate 2 [K07860]
* RAC3 (101360313): Ras-related C3 botulinum toxin substrate 3 [K07861]
* SIPA1 (101361962): signal-induced proliferation-associated gene 1 [K08013]
* RAPGEF3 (101344659): Rap guanine nucleotide exchange factor 3 [K08014]
* RASSF5 (101344376): ras association domain-containing protein 5 isoform X1 [K08015]
* RAPGEF2 (101340649): Rap guanine nucleotide exchange factor 2 [K08018]
* RAPGEF5 (101356550): rap guanine nucleotide exchange factor 5 isoform X1 [K08019]
* RAPGEF6 (101359307): Rap guanine nucleotide exchange factor 6 [K08020]
* ADCY1 (101354868): adenylate cyclase 1 [K08041; EC 4.6.1.1]
* ADCY2 (101360334): adenylate cyclase 2 [K08042; EC 4.6.1.1]
* ADCY3 (101349290): adenylate cyclase 3 [K08043; EC 4.6.1.1]
* ADCY4 (101350438): adenylate cyclase 4 [K08044; EC 4.6.1.1]
* ADCY5 (101346041): adenylate cyclase 5 [K08045; EC 4.6.1.1]
* ADCY6 (101349243): adenylate cyclase 6 [K08046; EC 4.6.1.1]
* ADCY7 (101341715): adenylate cyclase 7 [K08047; EC 4.6.1.1]
* ADCY8 (101350704): adenylate cyclase 8 [K08048; EC 4.6.1.1]
* ADCY9 (101344705): adenylate cyclase 9 [K08049; EC 4.6.1.1]
* LPAR5 (101343136): lysophosphatidic acid receptor 5 [K08390]
* 101348205: LOW QUALITY PROTEIN: ral guanine nucleotide dissociation stimulator-like [K08732]
* RALGDS (101348938): ral guanine nucleotide dissociation stimulator isoform X1 [K08732]
* 101349734: LOW QUALITY PROTEIN: ral guanine nucleotide dissociation stimulator-like [K08732]
* 101351825: ral guanine nucleotide dissociation stimulator-like [K08732]
* 111819117: uncharacterized protein LOC111819117 [K10784]
* 101342429: uncharacterized protein LOC101342429 [K10785]
* 101361451: LOW QUALITY PROTEIN: uncharacterized protein LOC101361451 [K10785]
* 105756611: uncharacterized protein LOC105756611 [K10785]
* RASGRP2 (101347941): RAS guanyl-releasing protein 2 [K12361]
* RASGRP3 (101360110): ras guanyl-releasing protein 3 [K12362]
* ARAP3 (101357139): arf-GAP with Rho-GAP domain, ANK repeat and PH domain-containing protein 3 [K12490]
* THBS1 (101344047): thrombospondin-1 [K16857]
* VEGFB (101352912): vascular endothelial growth factor B [K16858]
* PGF (101355158): placenta growth factor isoform X1 [K16859]
* PDGFB (101344115): platelet-derived growth factor subunit B [K17386]
* DOCK4 (101359386): dedicator of cytokinesis protein 4 [K17697]
* FYB1 (101348301): FYN-binding protein 1 isoform X1 [K17698]
* SKAP1 (101354756): src kinase associated phosphoprotein 1 [K17699]
* RAP1GAP (101341483): RAP1 GTPase activating protein 1 [K17700]
* SIPA1L1 (101344446): signal-induced proliferation-associated 1 like protein 1 [K17701]
* SIPA1L2 (101360740): signal-induced proliferation-associated 1 like protein 2 [K17702]
* SIPA1L3 (101349492): signal-induced proliferation-associated 1 like protein 3 [K17703]
* APBB1IP (101343103): amyloid beta A4 precursor protein-binding family B member 1-interacting protein [K17704]
* KRIT1 (101349760): Krev interaction trapped protein 1 [K17705]
* RGS14 (101356606): regulator of G-protein signaling 14 [K17706]
* FGF1 (101359380): fibroblast growth factor 1 isoform X1 [K18496]
* FGF2 (101342442): LOW QUALITY PROTEIN: fibroblast growth factor 2 [K18497]
* PRKCZ (101350086): protein kinase C zeta type isoform X1 [K18952; EC 2.7.11.13]
* PRKCB (101356454): classical protein kinase C beta type [K19662; EC 2.7.11.13]
* PRKCG (101351254): classical protein kinase C gamma type [K19663; EC 2.7.11.13]
* FGF23 (101351251): fibroblast growth factor 23 [K22428]
* FGF21 (101356236): fibroblast growth factor 21 [K22429]
* FGF19 (101354028): fibroblast growth factor 19 [K22603]
* EVL (101349543): Ena/VASP-like protein [K23487]

Name of this pathway: Rap1 signaling pathway - Trichechus manatus latirostris (Florida manatee)
KEGG pathway tmu04015
Class: Environmental Information Processing > Signal transduction

Rap1 is a small GTPase that controls diverse processes, such as cell adhesion, cell-cell junction formation and cell polarity. Like all G proteins, Rap1 cycles between an inactive GDP-bound and an active GTP-bound conformation. A variety of extracellular signals control this cycle through the regulation of several unique guanine nucleotide exchange factors (GEFs) and GTPase activating proteins (GAPs). Rap1 plays a dominant role in the control of cell-cell and cell-matrix interactions by regulating the function of integrins and other adhesion molecules in various cell types. Rap1 also regulates MAP kinase (MAPK) activity in a manner highly dependent on the context of cell types.
